Protoporphyrin-IX biosynthesis in Streptomyces roseirectus

Class: Porphyrin-containing compound metabolism. Proteins placed by automatic annotation (unreviewed entries).

Sub-pathway: 5-aminolevulinate from L-glutamyl-tRNA(Glu)
Step 1 of 2: glutamyl-tRNA reductase (EC 1.2.1.70). Genes: hemA (IAG44_17015, A0A7H0IDV2)
  (S)-4-amino-5-oxopentanoate + tRNA(Glu) + NADP(+) = L-glutamyl-tRNA(Glu) + NADPH + H(+) [RHEA:12344]
Step 2 of 2: glutamate-1-semialdehyde 2,1-aminomutase (EC 5.4.3.8). Genes: hemL (IAG44_16845, A0A7H0IDS4)
  (S)-4-amino-5-oxopentanoate = 5-aminolevulinate [RHEA:14265]

Sub-pathway: coproporphyrinogen-III from 5-aminolevulinate
Step 1 of 4: porphobilinogen synthase (EC 4.2.1.24). Genes: hemB (IAG44_17000, A0A7H0IDU9)
  2 5-aminolevulinate = porphobilinogen + 2 H2O + H(+) [RHEA:24064]
Step 4 of 4: uroporphyrinogen decarboxylase (EC 4.1.1.37). Genes: hemE (IAG44_09045, A0A7H0I9W1)
  uroporphyrinogen III + 4 H(+) = coproporphyrinogen III + 4 CO2 [RHEA:19865]
